# Photosynthesis > photophosphorylation > Cytb6/f to PS-I electron carriers > plastocyanin copper-protein (PetE)

Organism: Pisum sativum
Source: MapMan bin assignment (PLAZA 5.0)

Genes assigned to this bin (1):
- Psat5g011080

Identifier: 1.1.3.1
Parent bin: Photosynthesis > photophosphorylation > Cytb6/f to PS-I electron carriers
